One subsystem of EMBL GEMs Dyella jiangningensis SBZ 3 12, a genome-scale metabolic model of Dyella jiangningensis SBZ 3 12: 22 reactions and 23 genes.
The model file names no subsystems; reactions are grouped by the subsystem or pathway that their identifiers have in BiGG, VMH, KEGG or MetaCyc, so a group may be only a fragment of its pathway.

1. 3-deoxy-D-arabino-heptulosonate 7-phosphate synthetase, EC 2.5.1.54
   D-Erythrose 4-phosphate + H2O + Phosphoenolpyruvate => 2-Dehydro-3-deoxy-D-arabino-heptonate 7-phosphate + Phosphate  (cytosol)
   Genes: WP_038620379.1 or WP_038623652.1

2. 3-dehydroquinate synthase, EC 4.2.3.4
   2-Dehydro-3-deoxy-D-arabino-heptonate 7-phosphate => 3-Dehydroquinate + Phosphate  (cytosol)
   Genes: WP_038615535.1

3. 3-dehydroquinate dehydratase, irreversible, EC 4.2.1.10
   3-Dehydroquinate => 3-Dehydroshikimate + H2O  (cytosol)
   Genes: WP_038623192.1

4. Shikimate dehydrogenase, EC 1.1.1.282
   3-Dehydroshikimate + H+ + NADPH <=> NADP+ + Shikimate  (cytosol)
   Genes: WP_038622686.1

5. Shikimate kinase, EC 2.7.1.71
   ATP + Shikimate => ADP + H+ + Shikimate 5-phosphate  (cytosol)
   Genes: WP_038615537.1

6. 3-phosphoshikimate 1-carboxyvinyltransferase, EC 2.5.1.19
   Phosphoenolpyruvate + Shikimate 5-phosphate <=> 5-O-(1-Carboxyvinyl)-3-phosphoshikimate + Phosphate  (cytosol)
   Genes: WP_081804316.1

7. Chorismate synthase, EC 4.2.3.5
   5-O-(1-Carboxyvinyl)-3-phosphoshikimate => Chorismate + Phosphate  (cytosol)
   Genes: WP_038619380.1

8. Anthranilate synthase, EC 4.1.3.27
   Chorismate + L-Glutamine => Anthranilate + L-Glutamate + H+ + Pyruvate  (cytosol)
   Genes: WP_038623328.1 and WP_038623355.1

9. Anthranilate phosphoribosyltransferase, EC 2.4.2.18
   Anthranilate + 5-Phospho-alpha-D-ribose 1-diphosphate => Diphosphate + N-(5-Phospho-D-ribosyl)anthranilate  (cytosol)
   Genes: WP_038623357.1

10. Phosphoribosylanthranilate isomerase (irreversible), EC 5.3.1.24
   N-(5-Phospho-D-ribosyl)anthranilate => 1-(2-Carboxyphenylamino)-1-deoxy-D-ribulose 5-phosphate  (cytosol)
   Genes: WP_038619369.1

11. Indole-3-glycerol-phosphate synthase, EC 4.1.1.48
   1-(2-Carboxyphenylamino)-1-deoxy-D-ribulose 5-phosphate + H+ => C'-(3-Indolyl)-glycerol 3-phosphate + CO2 + H2O  (cytosol)
   Genes: WP_038623359.1

12. Tryptophan synthase (indoleglycerol phosphate), EC 4.2.1.20
   C'-(3-Indolyl)-glycerol 3-phosphate + L-Serine => Glyceraldehyde 3-phosphate + H2O + L-Tryptophan  (cytosol)
   Genes: WP_038619358.1 and WP_038619361.1

13. Tryptophan synthase (indoleglycerol phosphate), EC 4.2.1.20
   C'-(3-Indolyl)-glycerol 3-phosphate => Glyceraldehyde 3-phosphate + Indole  (cytosol)
   Genes: WP_038619358.1

14. Tryptophan synthase (indole), EC 4.2.1.20
   Indole + L-Serine => H2O + L-Tryptophan  (cytosol)
   Genes: WP_038619361.1

15. Phenylalanine transaminase, EC 2.6.1.9
   2-Oxoglutarate + L-Phenylalanine <=> L-Glutamate + Phenylpyruvate  (cytosol)
   Genes: WP_038617305.1 or WP_038619605.1 or WP_038622951.1 or WP_038623241.1 or WP_038624903.1 or WP_051595477.1

16. Tyrosine transaminase, EC 2.6.1.1, 2.6.1.5, 2.6.1.57
   2-Oxoglutarate + L-Tyrosine <=> 3-(4-Hydroxyphenyl)pyruvate + L-Glutamate  (cytosol)
   Genes: WP_038617305.1 or WP_038619605.1 or WP_038623241.1 or WP_038624903.1

17. Indolepyruvate ferredoxin oxidoreductase (hydroxyphenylpyvurate)
   3-(4-Hydroxyphenyl)pyruvate + CoA + Ferredoxin (oxidized form 4:2) <=> CO2 + H+ + 4 Hydroxyphenylacetyl CoA C29H42N7O18P3S + Ferredoxin (reduced form 4:2)  (cytosol)

18. Indolepyruvate ferredoxin oxidoreductase (phenylpyvurate)
   CoA + Phenylpyruvate + Ferredoxin (oxidized form 4:2) <=> CO2 + H+ + Phenylacetyl-CoA + Ferredoxin (reduced form 4:2)  (cytosol)

19. Chorismate mutase, EC 5.4.99.5
   Chorismate => Prephenate  (cytosol)
   Genes: WP_038617540.1

20. Prephenate dehydrogenase, EC 1.3.1.12
   NAD+ + Prephenate => 3-(4-Hydroxyphenyl)pyruvate + CO2 + NADH  (cytosol)
   Genes: WP_038615098.1 or WP_081804316.1

21. Prephenate dehydratase, EC 4.2.1.91
   H+ + Prephenate => CO2 + H2O + Phenylpyruvate  (cytosol)
   Genes: WP_038617540.1

22. Indole 3 pyruvate decarboxylase, EC 4.1.1.74
   H+ + Indolepyruvate <=> CO2 + Indole 3 acetaldehyde  (cytosol)

Genes: WP_038623357.1, WP_038623328.1, WP_038623355.1, WP_038617540.1, WP_038619380.1, WP_038620379.1, WP_038623652.1, WP_038615535.1, WP_038623192.1, WP_038623359.1, WP_038617305.1, WP_038619605.1, WP_038622951.1, WP_038623241.1, WP_038624903.1, WP_051595477.1, WP_038615098.1, WP_081804316.1, WP_038619369.1, WP_038622686.1, WP_038615537.1, WP_038619358.1, WP_038619361.1

Subsystem: Tyrosine, Tryptophan, and Phenylalanine Metabolism